Lipoprotein biosynthesis (signal peptide cleavage) in Lentilactobacillus senioris DSM 24302 = JCM 17472

Class: Protein modification. Proteins placed by automatic annotation (unreviewed entries).

Other members. Genes: lspA (FC56_GL000568, A0A0R2CQC5)
